EMBL GEMs Desulfurivibrio alkaliphilus AHT 2: Membrane Lipid Metabolism
Organism: Desulfurivibrio alkaliphilus AHT 2
34 reactions and 10 genes.
The model file names no subsystems; reactions are grouped by the subsystem or pathway that their identifiers have in BiGG, VMH, KEGG or MetaCyc, so a group may be only a fragment of its pathway.

reaction | equation | compartment | EC | gene rule | PMID
Acyl-CoA dehydrogenase (butanoyl-CoA) | Butanoyl-CoA + FAD ⇌ Crotonoyl-CoA + FADH2 | cytosol | 1.3.99.3 | - | -
Acyl-CoA dehydrogenase (hexanoyl-CoA) | FAD + Hexanoyl-CoA (n-C6:0CoA) ⇌ FADH2 + Trans-Hex-2-enoyl-CoA | cytosol | 1.3.99.3 | - | -
Acyl-CoA dehydrogenase (tetradecanoyl-CoA) | FAD + Tetradecanoyl-CoA (n-C14:0CoA) ⇌ FADH2 + Trans-Tetradec-2-enoyl-CoA | cytosol | 1.3.99.3 | - | -
3-cis-2-trans-enoyl-CoA isomerase | Tetradecenoyl-CoA (n-C14:1CoA) ⇌ Trans-Tetradec-2-enoyl-CoA | cytosol | 5.3.3.8 | WP_013162890.1 | -
3-cis-2-trans-enoyl-CoA isomerase | Hexadecenoyl-CoA (n-C16:1CoA) ⇌ Trans-Hexadec-2-enoyl-CoA | cytosol | 5.3.3.8 | WP_013162890.1 | -
3-hydroxyacyl-CoA dehydratase (3-hydroxyhexadecanoyl-CoA) | (S)-3-Hydroxyhexadecanoyl-CoA ⇌ H2O + Trans-Hexadec-2-enoyl-CoA | cytosol | 4.2.1.74 | - | -
3-cis-2-trans-enoyl-CoA isomerase | Octadecenoyl-CoA (n-C18:1CoA) ⇌ Trans-Octadec-2-enoyl-CoA | cytosol | 5.3.3.8 | WP_013162890.1 | -
3-hydroxyacyl-CoA dehydratase (3-hydroxyoctadecanoyl-CoA) | (S)-3-Hydroxyoctadecanoyl-CoA ⇌ H2O + Trans-Octadec-2-enoyl-CoA | cytosol | 4.2.1.134 | WP_013163342.1 | -
3-hydroxyacyl-CoA dehydratase (3-hydroxydecanoyl-CoA) | (S)-3-Hydroxydecanoyl-CoA ⇌ Trans-Dec-2-enoyl-CoA + H2O | cytosol | 4.2.1.74 | - | -
Acyl-CoA dehydrogenase (decanoyl-CoA) | Decanoyl-CoA (n-C10:0CoA) + FAD ⇌ Trans-Dec-2-enoyl-CoA + FADH2 | cytosol | 1.3.99.3 | - | -
3-hydroxyacyl-CoA dehydrogenase (3-oxodecanoyl-CoA) | (S)-3-Hydroxydecanoyl-CoA + NAD+ → 3-Oxodecanoyl-CoA + H+ + NADH | cytosol | 1.1.1.35 | WP_013162890.1 | -
3-hydroxyacyl-CoA dehydrogenase (3-oxododecanoyl-CoA) | (S)-3-Hydroxydodecanoyl-CoA + NAD+ → 3-Oxododecanoyl-CoA + H+ + NADH | cytosol | 1.1.1.35 | WP_013162890.1 | -
Acetyl-CoA C-acyltransferase (decanoyl-CoA) (r) | 3-Oxododecanoyl-CoA + CoA → Acetyl-CoA + Decanoyl-CoA (n-C10:0CoA) | cytosol | 2.3.1.9 | - | -
Acetyl-CoA C-acyltransferase (butanoyl-CoA) (r) | Acetyl-CoA + Butanoyl-CoA ⇌ 3-Oxohexanoyl-CoA + CoA | cytosol | 2.3.1.9 | - | -
3-hydroxyacyl-CoA dehydrogenase (3-oxohexanoyl-CoA) | 3-Oxohexanoyl-CoA + H+ + NADH ⇌ (S)-3-Hydroxyhexanoyl-CoA + NAD+ | cytosol | 1.1.1.35 | - | -
3-hydroxyacyl-CoA dehydrogenase (3-oxohexanoyl-CoA) | (S)-3-Hydroxyhexanoyl-CoA + NAD+ → 3-Oxohexanoyl-CoA + H+ + NADH | cytosol | 1.1.1.35 | WP_013162890.1 | -
Acetyl-CoA C-acyltransferase (hexanoyl-CoA) (r) | Acetyl-CoA + Hexanoyl-CoA (n-C6:0CoA) ⇌ 3-Oxooctanoyl-CoA + CoA | cytosol | 2.3.1.9 | - | -
3-hydroxyacyl-CoA dehydrogenase (3-oxooctanoyl-CoA) | 3-Oxooctanoyl-CoA + H+ + NADH ⇌ (S)-3-Hydroxyoctanoyl-CoA + NAD+ | cytosol | 1.1.1.35 | - | -
3-hydroxyacyl-CoA dehydrogenase (3-oxooctanoyl-CoA) | (S)-3-Hydroxyoctanoyl-CoA + NAD+ → 3-Oxooctanoyl-CoA + H+ + NADH | cytosol | 1.1.1.35 | WP_013162890.1 | -
Acetyl-CoA C-acyltransferase (tetradecanoyl-CoA) (r) | Acetyl-CoA + Tetradecanoyl-CoA (n-C14:0CoA) ⇌ 3-Oxohexadecanoyl-CoA + CoA | cytosol | 2.3.1.9 | - | -
Acetyl-CoA acyltransferase (hexadecanoyl-CoA), (r) | 3-Oxooctadecanoyl-CoA + CoA ⇌ Acetyl-CoA + Palmitoyl-CoA (n-C16:0CoA) | cytosol | - | - | -
Acetyl-CoA carboxylase | Acetyl-CoA + ATP + Bicarbonate → ADP + H+ + Malonyl-CoA + Phosphate | cytosol | 6.4.1.2 | - | -
Malonyl-CoA-ACP transacylase | Acyl carrier protein + Malonyl-CoA ⇌ CoA + Malonyl-[acyl-carrier protein] | cytosol | 2.3.1.86 | WP_013163403.1 | -
Beta-ketoacyl-ACP synthase | Acetyl-ACP + H+ + Malonyl-[acyl-carrier protein] → Acyl carrier protein + Acetoacetyl-ACP + CO2 | cytosol | 2.3.1.86 | WP_013163340.1 or WP_013163349.1 or WP_013163361.1 or WP_013163363.1 or WP_013163507.1 or WP_013163513.1 | -
Acetyl-CoA ACP transacylase | Acyl carrier protein + Acetyl-CoA ⇌ Acetyl-ACP + CoA | cytosol | 2.3.1.86 | WP_013163349.1 or WP_013163361.1 or WP_013163363.1 or WP_013163507.1 or WP_013163513.1 | -
Beta-ketoacyl-ACP synthase (2) | Acetyl-CoA + H+ + Malonyl-[acyl-carrier protein] → Acetoacetyl-ACP + CO2 + CoA | cytosol | 2.3.1.180 | WP_013163349.1 or WP_013163507.1 or WP_013163513.1 | -
3-hydroxy-myristoyl-ACP synthesis | Dodecanoyl-ACP (n-C12:0ACP) + 2 H+ + Malonyl-[acyl-carrier protein] + NADPH → (R)-3-Hydroxytetradecanoyl-[acyl-carrier protein] + Acyl carrier protein + CO2 + NADP+ | cytosol | - | (WP_013163363.1 and WP_013163509.1) or (WP_013163507.1 and WP_013163509.1) | -
Malonyl-ACP decarboxylase | H+ + Malonyl-[acyl-carrier protein] → Acetyl-ACP + CO2 | cytosol | 4.1.1.87 | WP_013163349.1 or WP_013163363.1 or WP_013163507.1 or WP_013163513.1 | -
3-hydroxyacyl-CoA dehydrogenase (3-oxohexadecanoyl-CoA) | (S)-3-Hydroxyhexadecanoyl-CoA + NAD+ → 3-Oxohexadecanoyl-CoA + H+ + NADH | cytosol | 1.1.1.35 | WP_013162890.1 | -
3-hydroxyacyl-CoA dehydrogenase (3-oxooctadecanoyl-CoA) | (S)-3-Hydroxyoctadecanoyl-CoA + NAD+ → 3-Oxooctadecanoyl-CoA + H+ + NADH | cytosol | 1.1.1.35 | WP_013162890.1 | -
3-hydroxyacyl-CoA dehydrogenase (acetoacetyl-CoA) | Acetoacetyl-CoA + H+ + NADH ⇌ (S)-3-Hydroxybutanoyl-CoA + NAD+ | cytosol | 1.1.1.35 | - | -
3-hydroxyacyl-CoA dehydrogenase (acetoacetyl-CoA) | (S)-3-Hydroxybutanoyl-CoA + NAD+ → Acetoacetyl-CoA + H+ + NADH | cytosol | 1.1.1.35 | WP_013162890.1 | -
3-hydroxyacyl-CoA dehydrogenase (3-oxotetradecanoyl-CoA) | 3-Oxotetradecanoyl-CoA + H+ + NADH ⇌ (S)-3-Hydroxytetradecanoyl-CoA + NAD+ | cytosol | 1.1.1.35 | - | -
3-hydroxyacyl-CoA dehydrogenase (3-oxotetradecanoyl-CoA) | (S)-3-Hydroxytetradecanoyl-CoA + NAD+ → 3-Oxotetradecanoyl-CoA + H+ + NADH | cytosol | 1.1.1.35 | WP_013162890.1 | -

Genes: WP_013163349.1, WP_013163361.1, WP_013163363.1, WP_013163507.1, WP_013163513.1, WP_013162890.1, WP_013163342.1, WP_013163340.1, WP_013163509.1, WP_013163403.1